Translation factors in Caldimonas brevitalea DSM 7029

Genome GCF_001017435.1 (Betaproteobacteria); 12 of 21 orthologous groups present.

- SUI1, Translation initiation factor 1 (eIF-1/SUI1) (COG0023): AAW51_RS03760 (WP_047193541.1, 123 aa)
- TufA, Translation elongation factor EF-Tu, a GTPase (COG0050): AAW51_RS24465 (WP_047196718.1, 396 aa)
- Pth, Peptidyl-tRNA hydrolase (COG0193; EC 3.1.1.29): AAW51_RS05170 (WP_047193741.1, 208 aa)
  an N-acyl-L-alpha-aminoacyl-tRNA + H2O = an N-acyl-L-amino acid + a tRNA + H(+)
- PrfA, Protein chain release factor RF1 (COG0216): AAW51_RS22885 (WP_047198210.1, 365 aa)
- Efp, Translation elongation factor P (EF-P)/translation initiation factor 5A (eIF-5A) (COG0231): AAW51_RS10230 (WP_047194537.1, 184 aa)
- Tsf, Translation elongation factor EF-Ts (COG0264): AAW51_RS11545 (WP_047194739.1, 292 aa)
- InfC, Translation initiation factor IF-3 (COG0290): AAW51_RS14855 (WP_047195227.1, 178 aa)
- InfA, Translation initiation factor IF-1 (COG0361): AAW51_RS02320 (WP_047197302.1, 86 aa), AAW51_RS24220 (WP_047196675.1, 83 aa), AAW51_RS24345 (WP_009855680.1, 72 aa)
- FusA, Translation elongation factor EF-G, a GTPase (COG0480): AAW51_RS02915 (WP_047193425.1, 679 aa), AAW51_RS23600 (WP_047196573.1, 687 aa), AAW51_RS24470 (WP_047196719.1, 700 aa)
- InfB, Translation initiation factor IF-2, a GTPase (COG0532): AAW51_RS15010 (WP_047195252.1, 987 aa)
- PrfB, Protein chain release factor PrfB (COG1186): AAW51_RS07625 (WP_047194125.1, 137 aa), AAW51_RS19660 (WP_157359965.1, 367 aa)
- PrfC, Peptide chain release factor RF-3 (COG4108): AAW51_RS04690 (WP_047193668.1, 533 aa)
Not found in this genome: SUI2 (COG1093), GCD2 (COG1184), eRF1 (COG1503), GCD7 (COG1601), TIF6 (COG1976), EFB1 (COG2092), SelB (COG3276), TEF1 (COG5256), GCD11 (COG5257)
